Fatty Acid Degradation in Acidiluteibacter ferrifornacis
Subsystem of 2692424.3 (emmamglass/ProbioticsAndWomensHealth), a genome-scale metabolic model of Acidiluteibacter ferrifornacis. It holds 7 reactions and 12 genes.
The model file names no subsystems; reactions are grouped by the subsystem or pathway that their identifiers have in BiGG, VMH, KEGG or MetaCyc, so a group may be only a fragment of its pathway.
Identifiers like btk:BT9727_0165 are KEGG genes, often of other species, which seem to stand in for this genome's matching genes.

1. primary_alcohol:NAD+ oxidoreductase (rxn05871_c), EC 1.1.1.1, 1.1.1.71
   1-Alcohol + NAD ⇌ NADH + H+ + RCHO  (cytosol)
   Genes: btk:BT9727_0165

2. Aldehyde:NAD+ oxidoreductase (rxn15053_c), EC 1.2.1.3, 1.2.1.5
   H2O + NAD + RCHO ⇌ Fatty acid + NADH + 2 H+  (cytosol)
   Genes: nml:Namu_1348 or flu:CHH17_00720 or kos:KORDIASMS9_00960

3. Glutaryl-CoA:(acceptor) 2,3-oxidoreductase (decarboxylating) (rxn01802_c), EC 1.3.99.7
   Glutaryl-CoA + FAD + H+ ⇌ Crotonyl-CoA + CO2 + FADH2  (cytosol)
   Genes: fki:FK004_06995

4. Probable Enoyl-Coa Hydratase/Isomerase (rxn34630_c), EC 4.2.1.-, 4.2.1.17, 4.2.1.55
   H2O + Crotonyl-CoA ⇌ (S)-3-Hydroxybutyryl-CoA  (cytosol)
   Genes: fse:DI487_07450

5. Long-Chain-3-Hydroxyacyl-Coa Dehydrogenase (rxn27455_c), EC 1.1.1.211, 1.1.1.35
   NAD + (S)-3-Hydroxybutyryl-CoA ⇌ Acetoacetyl-CoA + NADH + H+  (cytosol)
   Genes: flu:CHH17_03085

6. Acetyl-Coa C-Acyltransferase, Putative / 3-Ketoacyl-Coa Thiolase, Putative (rxn31210_c), EC 2.3.1.9
   2 Acetyl-CoA ⇌ CoA + Acetoacetyl-CoA  (cytosol)
   Genes: emg:BBD33_11645

7. Butanoyl-CoA:oxygen 2-oxidoreductase (rxn31412_c), EC 1.3.3.6, 1.3.8.1, 1.3.99.-
   FAD + Butyryl-CoA ⇌ Crotonyl-CoA + FADH2  (cytosol)
   Genes: fnu:FN1424 or eat:EAT1b_0815 or bagr:BA6348_04785 or hqi:H9L05_09905

Genes: btk:BT9727_0165, fki:FK004_06995, fse:DI487_07450, flu:CHH17_03085, nml:Namu_1348, flu:CHH17_00720, kos:KORDIASMS9_00960, emg:BBD33_11645, fnu:FN1424, eat:EAT1b_0815, bagr:BA6348_04785, hqi:H9L05_09905